AGORA2 Bacteroides massiliensis B84634: genome-scale metabolic model of Bacteroides massiliensis B84634 (version 2.01)
AGORA2 reconstructs the metabolism of human-associated microbes: drafts from KBase/ModelSEED refined with the DEMETER pipeline (Heinken et al. 2023, PMID 36658342).

The model has 2149 reactions, 1873 metabolites and 772 genes. Metabolites by compartment: cytosol 1003, extracellular space 435, periplasm 435.

Subsystems (reactions, genes):
- Transport, periplasmatic: 542, 0
- Exchange/demand reaction: 451, 102
- Drug metabolism: 180, 3
- Fatty acid synthesis: 117, 14
- Glycerophospholipid metabolism: 102, 12
- Nucleotide interconversion: 66, 37
- Cell wall biosynthesis: 42, 17
- Folate metabolism: 32, 32
- Lipopolysaccharide biosynthesis: 30, 11
- Valine, leucine, and isoleucine metabolism: 26, 15
- Glycolysis/gluconeogenesis: 26, 33
- Arginine and proline metabolism: 25, 21
- Pyrimidine synthesis: 22, 15
- Glycine, serine, alanine, and threonine metabolism: 19, 25
- Pentose phosphate pathway: 19, 22
- Citric acid cycle: 18, 22
- Peptide metabolism: 18, 5
- NAD metabolism: 18, 15
- Biotin metabolism: 17, 9
- Ubiquinone and other terpenoid-quinone biosynthesis: 17, 14
- Aminosugar metabolism: 16, 32
- Pentose and glucuronate interconversions: 15, 24
- Methionine and cysteine metabolism: 15, 19
- Starch and sucrose metabolism: 15, 20
- Histidine metabolism: 15, 14
- Pyruvate metabolism: 14, 16
- Vitamin B12 metabolism: 13, 15
- Vitamin B2 metabolism: 13, 11
- Pyrimidine catabolism: 13, 13
- Fructose and mannose metabolism: 13, 12
- CoA synthesis: 12, 14
- Purine synthesis: 12, 13
- Thiamine metabolism: 12, 15
- Glutamate metabolism: 12, 20
- Reactions with no subsystem: 11, 2
- Phenylalanine metabolism: 11, 13
- Vitamin B6 metabolism: 10, 11
- Propanoate metabolism: 10, 16
- Alanine and aspartate metabolism: 10, 15
- Terpenoid backbone biosynthesis: 10, 7
- Purine catabolism: 9, 6
- Urea cycle: 9, 10
- Tryptophan metabolism: 9, 12
- Lysine metabolism: 8, 7
- Tyrosine metabolism: 6, 9
- Fatty acid oxidation: 6, 4
- Galactose metabolism: 6, 27
- Inositol phosphate metabolism: 5, 3
- Plant polysaccharide degradation: 5, 14
- Glyoxylate and dicarboxylate metabolism: 4, 7
- Unassigned: 4, 4
- Tetrahydrobiopterin metabolism: 3, 2
- Bile acid metabolism: 3, 0
- Aminobenzoate degradation: 2, 3
- Beta-alanine metabolism: 2, 2
- Butanoate metabolism: 2, 2
- Cholesterol metabolism: 2, 2
- Nucleotide sugar metabolism: 2, 5
- Squalene and cholesterol synthesis: 2, 3
- Others: 2, 2
- Sulfur metabolism: 2, 3
- ROS detoxification: 2, 6
- Steroid metabolism: 2, 3
- Nucleotide salvage pathway: 1, 1
- Phosphonate and phosphinate metabolism: 1, 1
- Glutathione metabolism: 1, 5
- Benzoate degradation: 1, 1
- Heparan sulfate degradation: 1, 3
- Ascorbate and aldarate metabolism: 1, 4
- tRNA Charging: 1, 1
- Miscellaneous: 1, 1
- O-glycan degradation: 1, 4
- Aminophosphonate metabolism: 1, 1
- Vitamin A metabolism: 1, 1
- Carbon fixation in photosynthetic organisms: 1, 1
- Bile acid synthesis: 1, 1

Biomass reaction biomass293: 0.0030965 10-Formyltetrahydrofolate + 0.0030965 2-Demethylmenaquinone 8 + 0.0030965 5-Methyltetrahydrofolate + 0.0030965 acyl carrier protein + 0.025011 Peptidoglycan polymer (n subunits) + 0.0030965 Adenosylcobalamin + 0.42793 L-alanine + 0.0030965 S-Adenosyl-L-methionine + 0.2467 L-arginine + 0.20083 L-asparagine + 0.20083 L-aspartate + 40.1102 ATP + 0.0030965 calcium(2+) + 0.0030965 Chloride + 0.010648 cardiolipin (tetraoctadecanoyl, n-C18:0) + 0.010648 cardiolipin (14-methyl-hexadecanoyl, anteiso-C17) + 0.010648 cardiolipin (15-methyl-hexadecanoyl, iso-C17) + 0.0030965 Coenzyme A + 0.0030965 Co2+ + 0.025011 core oligosaccharide lipid A + 0.084104 CTP + 0.0030965 Cu2+ + 0.076146 L-cysteine + 0.018363 dATP + 0.013681 dCTP + 0.013681 dGTP + DNA replication + 0.02504 dTDP-L-rhamnose + 0.018363 dTTP + 0.0030965 Flavin adenine dinucleotide oxidized + 0.0030965 Fe2+ + 0.0030965 Fe3+ + 0.21909 L-glutamine + 0.21909 L-glutamate + 0.50987 Glycine + 0.0030965 Reduced glutathione + 0.13541 GTP + 35.5403 Water + 0.079264 L-histidine + 0.2418 L-isoleucine + 0.0030965 potassium + 0.02504 KDO(2)-lipid IV(A) with laurate + 0.37539 L-leucine + 0.28544 L-lysine + 0.1278 L-methionine + 0.0030965 magnesium + 0.0030965 Mn2+ + 0.0030965 Menaquinone 8 + 0.0030965 Nicotinamide adenine dinucleotide + 0.0030965 Nicotinamide adenine dinucleotide phosphate + 0.010648 phosphatidylethanolamine (dioctadecanoyl, n-C18:0) + 0.010648 Phosphatidylethanolamine (14-methyl-hexadecanoyl, anteiso-C17) + 0.010648 Phosphatidylethanolamine (15-methyl-hexadecanoyl, iso-C17) + 0.010648 Phosphatidylglycerol (dioctadecanoyl, n-C18:0) + 0.010648 Phosphatidylglycerol (14-methyl-hexadecanoyl, anteiso-C17) + 0.010648 Phosphatidylglycerol (15-methyl-hexadecanoyl, iso-C17) + 0.15452 L-phenylalanine + 0.0030965 Protoheme + 0.18435 L-proline + Protein biosynthesis + 0.0030965 Putrescine + 0.0030965 Pyridoxal 5-phosphate + 0.0030965 Ubiquinone-8 + 0.0030965 Riboflavin + RNA transcription + 0.17946 L-serine + 0.0030965 Siroheme + 0.0030965 sulfate + 0.0030965 Spermidine + 0.0030965 5,6,7,8-Tetrahydrofolate + 0.0030965 Thiamine diphosphate + 0.21107 L-threonine + 0.047202 L-tryptophan + 0.12068 L-tyrosine + 0.025011 Undecaprenyl diphosphate + 0.090832 UTP + 0.35223 L-valine + 0.0030965 Zinc => 0.025011 Peptidoglycan polymer (n-1 subunits) + 40 ADP + 0.0030965 apoprotein + Produced biomass + 0.0030965 Cobinamide + 0.0030965 5,6-Dimethylbenzimidazole + 40 proton + 39.9969 hydrogenphosphate + 0.48461 Diphosphate